Organism: Microbacterium aurantiacum. Proteins placed by automatic annotation (unreviewed entries).

Sub-pathway: D-glyceraldehyde 3-phosphate and glycerone phosphate from D-glucose
Step 2 of 4: glucose-6-phosphate isomerase (EC 5.3.1.9). Genes: pgi (XI38_14125, A0A0M8MM06), pgi (XI38_05595, A0A0M8MQ23)
  alpha-D-glucose 6-phosphate = beta-D-fructose 6-phosphate [RHEA:11816]
Step 3 of 4: 6-phosphofructokinase (EC 2.7.1.11). Genes: pfkA (XI38_06865, A0A0M8MNB9)
  beta-D-fructose 6-phosphate + ATP = beta-D-fructose 1,6-bisphosphate + ADP + H(+) [RHEA:16109]
Step 4 of 4: fructose-bisphosphate aldolase (EC 4.1.2.13). Genes: XI38_13735 (A0A0M8MCX4)
  beta-D-fructose 1,6-bisphosphate = D-glyceraldehyde 3-phosphate + dihydroxyacetone phosphate [RHEA:14729]

Sub-pathway: D-glyceraldehyde 3-phosphate from glycerone phosphate
Step 1 of 1: triose-phosphate isomerase (EC 5.3.1.1). Genes: tpiA (XI38_05565, A0A0M8MFB9)
  D-glyceraldehyde 3-phosphate = dihydroxyacetone phosphate [RHEA:18585]

Sub-pathway: pyruvate from D-glyceraldehyde 3-phosphate
Step 2 of 5: phosphoglycerate kinase (EC 2.7.2.3). Genes: pgk (XI38_05560, A0A0M9VLM0)
  (2R)-3-phosphoglycerate + ATP = (2R)-3-phospho-glyceroyl phosphate + ADP [RHEA:14801]
Step 3 of 5: phosphoglycerate mutase (2,3-diphosphoglycerate-dependent) (EC 5.4.2.11); phosphoglycerate mutase (2,3-diphosphoglycerate-independent) (EC 5.4.2.12). Genes: gpmA (XI38_08535, A0A0M8MNZ0)
  (2R)-2-phosphoglycerate = (2R)-3-phosphoglycerate [RHEA:15901]
Step 4 of 5: phosphopyruvate hydratase (EC 4.2.1.11). Genes: eno (XI38_12840, A0A0M8MLK2)
  (2R)-2-phosphoglycerate = phosphoenolpyruvate + H2O [RHEA:10164]
Step 5 of 5: pyruvate kinase (EC 2.7.1.40). Genes: XI38_06345 (A0A0M9VLR2)
  pyruvate + ATP = phosphoenolpyruvate + ADP + H(+) [RHEA:18157]

Pathway: glycolysis (carbohydrate degradation) in Microbacterium aurantiacum.
